Path2Models BMID000000140306: Isoquinoline alkaloid biosynthesis
Organism: Paenibacillus terrae (strain HPL-003)
2 reactions and 2 genes.
The model assigns no subsystems; reactions are grouped by the KEGG pathway of their KEGG reaction, so a group may be only a fragment of its pathway. Arrows are two-way because the pipeline did not curate directions.

1. L-tyrosine:2-oxoglutarate aminotransferase (MNXR32524_i), EC 2.6.1.1, 2.6.1.5, 2.6.1.57, 2.6.1.9
   2-oxoglutarate + L-tyrosine zwitterion <-> 3-(4-hydroxyphenyl)pyruvate + L-glutamate  (intracellular)
   Genes: HPL003_21790 or HPL003_23340
   KEGG R00734

2. L-Tyrosine:oxygen oxidoreductase (deaminating) (MNXR14134_i), EC 1.4.3.2
   H(+) + H2O + dioxygen + L-tyrosine zwitterion <-> H(+) + NH4(+) + 3-(4-hydroxyphenyl)pyruvate + hydrogen peroxide  (intracellular)
   Genes: HPL003_21790 or HPL003_23340
   KEGG R00729